A KEGG organism pathway
Organism: Zophobihabitans entericus (Prokaryotes > Bacteria > other Gammaproteobacteria > Zophobihabitans)
Derived from the reference map by orthology, which does not show that the pathway is active here.

## Interactions and regulation (reference wiring, genes placed by orthology)
Key: -> activation, -| inhibition, => induced expression, =| repressed expression, --- binding, -+- dissociation, ..> indirect effect, -/- lost interaction, ... state change.
pmrB -> pmrA
pmrA => eptA
cpxA -> IPMB12_00500 [cpxR]
IPMB12_00500 [cpxR] => IPMB12_01710 [amiABC]/IPMB12_02595 [amiABC]; IPMB12_01590 [dsbA]/IPMB12_03235 [dsbA]; IPMB12_02655 [PPIA]
IPMB12_03585 [sapD] --- IPMB12_03595 [sapB]
IPMB12_03580 [sapF] --- IPMB12_03590 [sapC]
IPMB12_01975 [acrA]/IPMB12_05565 [acrA] --- IPMB12_01980 [acrB]/IPMB12_05560 [acrB]
the complex of IPMB12_01975 [acrA]/IPMB12_05565 [acrA] + IPMB12_01980 [acrB]/IPMB12_05560 [acrB] --- tolC
lpxA -> KDO2-lipid A

## Genes
pmrB (IPMB12_09710): two-component system sensor histidine kinase PmrB [K07643; EC 2.7.13.3]
pmrA (IPMB12_09715): two-component system response regulator PmrA [K07771]
eptA (IPMB12_09720): phosphoethanolamine transferase EptA [K03760; EC 2.7.8.43]
IPMB12_03595: ABC transporter permease subunit [K19227]
IPMB12_03590: ABC transporter permease subunit [K19228]
IPMB12_03585: ATP-binding cassette domain-containing protein [K19229]
IPMB12_03580: ATP-binding cassette domain-containing protein [K19230]
cpxA (IPMB12_00505): envelope stress sensor histidine kinase CpxA [K07640; EC 2.7.13.3]
IPMB12_00500: response regulator [K07662]
IPMB12_01710: hypothetical protein [K01448; EC 3.5.1.28]
IPMB12_02595: AMIN domain-containing protein [K01448; EC 3.5.1.28]
IPMB12_01590: thioredoxin domain-containing protein [K03673; EC 1.8.4.15]
IPMB12_03235: thiol:disulfide interchange protein DsbA/DsbL [K03673; EC 1.8.4.15]
IPMB12_02655: peptidylprolyl isomerase A [K03767; EC 5.2.1.8]
IPMB12_01975: efflux RND transporter periplasmic adaptor subunit [K03585]
IPMB12_05565: efflux RND transporter periplasmic adaptor subunit [K03585]
IPMB12_01980: efflux RND transporter permease subunit [K18138]
IPMB12_05560: efflux RND transporter permease subunit [K18138]
tolC (IPMB12_07900): outer membrane channel protein TolC [K12340]
lpxA (IPMB12_01475): acyl-ACP--UDP-N-acetylglucosamine O-acyltransferase [K00677; EC 2.3.1.129]

This pathway is Cationic antimicrobial peptide (CAMP) resistance - Zophobihabitans entericus.
KEGG pathway orb01503
Class: Human Diseases > Drug resistance: antimicrobial
